Organism: Rhizoctonia solani. Proteins placed by automatic annotation (unreviewed entries).

Other members. Genes: RSOLAG22IIIB_02100 (A0A0K6GBV4)

Pathway: urate degradation (purine metabolism) in Rhizoctonia solani.
